Isomerases: intramolecular oxidoreductases (EC 5.3) in the metabolic network rhea_CRIGR of Cricetulus griseus (Chinese hamster) (Cricetulus barabensis griseus)

- glucose-6-phosphate isomerase: alpha-D-glucose 6-phosphate <=> beta-D-fructose 6-phosphate [generic compartment 1]. Genes: G6PI_CRIGR. EC 5.3.1.9
